Tetrahydrofolate interconversion in Aspergillus avenaceus

Class: One-carbon metabolism. Proteins placed by automatic annotation (unreviewed entries).

Member: glycine hydroxymethyltransferase (EC 2.1.2.1). Genes: BDV25DRAFT_148379 (A0A5N6U5X5), BDV25DRAFT_135430 (A0A5N6U841)
  (6R)-5,10-methylene-5,6,7,8-tetrahydrofolate + glycine + H2O = (6S)-5,6,7,8-tetrahydrofolate + L-serine [RHEA:15481]
Member: formate--tetrahydrofolate ligase (EC 6.3.4.3). Genes: BDV25DRAFT_136398 (A0A5N6U658)
  (6S)-5,6,7,8-tetrahydrofolate + formate + ATP = (6R)-10-formyltetrahydrofolate + ADP + phosphate [RHEA:20221]
Other members. Genes: BDV25DRAFT_160315 (A0A5N6TM75), BDV25DRAFT_140167 (A0A5N6TUS0)
